Ectoine biosynthesis in Salipiger thiooxidans

Class: Amine and polyamine biosynthesis. Proteins placed by automatic annotation (unreviewed entries).

Sub-pathway: L-ectoine from L-aspartate 4-semialdehyde
Step 1 of 3: diaminobutyrate--2-oxoglutarate transaminase (EC 2.6.1.76). Genes: SAMN04488105_102134 (A0A1G7BFU2)
  L-2,4-diaminobutanoate + 2-oxoglutarate = L-aspartate 4-semialdehyde + L-glutamate [RHEA:11160]
Step 2 of 3: diaminobutyrate acetyltransferase (EC 2.3.1.178). Genes: ectA (SAMN04488105_102133, A0A1G7BEV2)
  L-2,4-diaminobutanoate + acetyl-CoA = (2S)-4-acetamido-2-aminobutanoate + CoA + H(+) [RHEA:16901]
Step 3 of 3: ectoine synthase (EC 4.2.1.108). Genes: ectC (SAMN04488105_102135, A0A1G7BF78)
  (2S)-4-acetamido-2-aminobutanoate = L-ectoine + H2O [RHEA:17281]
